4 hydroxyphenylacetate catabolism in Pseudaminobacter salicylatoxidans KCT001
Subsystem of EMBL GEMs Pseudaminobacter salicylatoxidans KCT001, a genome-scale metabolic model of Pseudaminobacter salicylatoxidans KCT001. It holds 7 reactions and 5 genes.
The model file names no subsystems; reactions are grouped by the subsystem or pathway that their identifiers have in BiGG, VMH, KEGG or MetaCyc, so a group may be only a fragment of its pathway.

reaction | equation | compartment | EC | gene rule | PMID
4HOXPACMOF: 4 hydroxyphenylacetate 3 monooxygenase FADH2 | Flavin adenine dinucleotide reduced + O2 + 4-Hydroxyphenylacetate -> Flavin adenine dinucleotide oxidized + H2O + 3-4-Dihydroxyphenylacetate | cytosol | 1.14.14.9 | WP_019171944.1 | -
DHPDO: 3 4 dihydroxyphenylacetate 2 3 dioxygenase | O2 + 3-4-Dihydroxyphenylacetate -> H+ + 2-Hydroxy-5-carboxymethylmuconate-Semialdehyde | cytosol | 1.13.11.15 | - | -
CMCMSAD: 4 carboxy 2 hydroxymuconate 6 semialdehyde dehydrogenase | H2O + Nicotinamide adenine dinucleotide + 2-Hydroxy-5-carboxymethylmuconate-Semialdehyde -> 2 H+ + Nicotinamide adenine dinucleotide - reduced + 5-Carboxymethyl-2-hydroxymuconate | cytosol | 1.2.1.60 | WP_026059958.1 | -
HPA3MO: 4 hydroxyphenylacetate 3 monooxygenase nadh | H+ + Nicotinamide adenine dinucleotide - reduced + O2 + 4-Hydroxyphenylacetate -> H2O + Nicotinamide adenine dinucleotide + 3-4-Dihydroxyphenylacetate | cytosol | 1.14.14.9 | WP_019170147.1 or WP_019171944.1 | -
OPTCCL: 5 carboxy 2 oxohept 3 enedioate decarboxylation | H+ + 5-Carboxy-2-oxohept-3-enedioate -> CO2 + 2-Hydroxyhepta-2-4-dienedioate | cytosol | - | WP_019172508.1 | -
2HH24DDH: 2hh24dd hydratase | H2O + 2-Hydroxyhepta-2-4-dienedioate -> 4-Hydroxy-2-ketopimelate | cytosol | - | - | -
4H2KPILY: 4h2kpi Lyase | 4-Hydroxy-2-ketopimelate -> Pyruvate + Succinic semialdehyde | cytosol | 4.1.2.52 | WP_019173310.1 | -